A KEGG organism pathway
Organism: Serratia plymuthica AS9 (Prokaryotes > Bacteria > Enterobacteria > Serratia)
Projected from a reference pathway through KEGG orthologs, so not all of it need apply to this organism.

## Reaction sequence 1
1) Pimeloyl-[acyl-carrier protein] => 8-Amino-7-oxononanoate. Pimeloyl-[acyl-carrier protein] + L-Alanine <=> 8-Amino-7-oxononanoate + Acyl-carrier protein + CO2 (R10124, EC 2.3.1.47). Catalysed by 8-amino-7-oxononanoate synthase: SerAS9_1280.
2) New starting compound: Pimeloyl-CoA => 8-Amino-7-oxononanoate. Pimeloyl-CoA + L-Alanine <=> 8-Amino-7-oxononanoate + CoA + CO2 (R03210, EC 2.3.1.47). Catalysed by 8-amino-7-oxononanoate synthase: SerAS9_1280.
3) 8-Amino-7-oxononanoate => 7,8-Diaminononanoate. S-Adenosyl-L-methionine + 8-Amino-7-oxononanoate <=> S-Adenosyl-4-methylthio-2-oxobutanoate + 7,8-Diaminononanoate (R03231, EC 2.6.1.62). Catalysed by adenosylmethionine---8-amino-7-oxononanoate aminotransferase: SerAS9_1278.
4) 7,8-Diaminononanoate => Dethiobiotin. ATP + 7,8-Diaminononanoate + CO2 <=> ADP + Orthophosphate + Dethiobiotin (R03182, EC 6.3.3.3). Catalysed by dethiobiotin synthetase: SerAS9_1282, SerAS9_2235.
5) Dethiobiotin => Biotin. Dethiobiotin + Sulfur donor + 2 S-Adenosyl-L-methionine + 2 e- + 2 H+ <=> Biotin + 2 L-Methionine + 2 5'-Deoxyadenosine (R01078, EC 2.8.1.6). Catalysed by biotin synthase: SerAS9_1279.

## Reaction sequence 2 (genes listed for only part of it)
1) Malonyl-[acyl-carrier protein] => Malonyl-[acp] methyl ester. S-Adenosyl-L-methionine + Malonyl-[acyl-carrier protein] <=> S-Adenosyl-L-homocysteine + Malonyl-[acp] methyl ester (R09543, EC 2.1.1.197). Catalysed by malonyl-CoA O-methyltransferase: SerAS9_1281.
2) Malonyl-[acp] methyl ester => 3-Ketoglutaryl-[acp] methyl ester. Malonyl-[acp] methyl ester + Malonyl-[acyl-carrier protein] <=> 3-Ketoglutaryl-[acp] methyl ester + CO2 + Acyl-carrier protein (R10115, EC 2.3.1.179, 2.3.1.41). Catalysed by 3-oxoacyl-[acyl-carrier-protein] synthase I: SerAS9_0824, SerAS9_3559; 3-oxoacyl-[acyl-carrier-protein] synthase II: SerAS9_0827, SerAS9_1853, SerAS9_4046, SerAS9_1721.
3) 3-Ketoglutaryl-[acp] methyl ester => 3-Hydroxyglutaryl-[acp] methyl ester. 3-Ketoglutaryl-[acp] methyl ester + NADPH + H+ <=> 3-Hydroxyglutaryl-[acp] methyl ester + NADP+ (R10116, EC 1.1.1.100). Catalysed by 3-oxoacyl-[acyl-carrier protein] reductase: SerAS9_0087, SerAS9_0559, SerAS9_0826, SerAS9_1851, SerAS9_4279, SerAS9_3921, SerAS9_4541.
4) 3-Hydroxyglutaryl-[acp] methyl ester => Enoylglutaryl-[acp] methyl ester. 3-Hydroxyglutaryl-[acp] methyl ester <=> Enoylglutaryl-[acp] methyl ester + H2O (R10117, EC 4.2.1.59). Catalysed by 3-hydroxyacyl-[acyl-carrier-protein] dehydratase: SerAS9_2362, SerAS9_3968.
5) Enoylglutaryl-[acp] methyl ester => Glutaryl-[acp] methyl ester. Reaction R10118. No gene is listed for this step.
6) Glutaryl-[acp] methyl ester => 3-Ketopimeloyl-[acp] methyl ester. Glutaryl-[acp] methyl ester + Malonyl-[acyl-carrier protein] <=> 3-Ketopimeloyl-[acp] methyl ester + CO2 + Acyl-carrier protein (R10119, EC 2.3.1.179, 2.3.1.41). Catalysed by 3-oxoacyl-[acyl-carrier-protein] synthase I: SerAS9_0824, SerAS9_3559; 3-oxoacyl-[acyl-carrier-protein] synthase II: SerAS9_0827, SerAS9_1853, SerAS9_4046, SerAS9_1721.
7) 3-Ketopimeloyl-[acp] methyl ester => 3-Hydroxypimeloyl-[acp] methyl ester. 3-Ketopimeloyl-[acp] methyl ester + NADPH + H+ <=> 3-Hydroxypimeloyl-[acp] methyl ester + NADP+ (R10120, EC 1.1.1.100). Catalysed by 3-oxoacyl-[acyl-carrier protein] reductase: SerAS9_0087, SerAS9_0559, SerAS9_0826, SerAS9_1851, SerAS9_4279, SerAS9_3921, SerAS9_4541.
8) 3-Hydroxypimeloyl-[acp] methyl ester => Enoylpimeloyl-[acp] methyl ester. 3-Hydroxypimeloyl-[acp] methyl ester <=> Enoylpimeloyl-[acp] methyl ester + H2O (R10121, EC 4.2.1.59). Catalysed by 3-hydroxyacyl-[acyl-carrier-protein] dehydratase: SerAS9_2362, SerAS9_3968.
9) Enoylpimeloyl-[acp] methyl ester => Pimeloyl-[acyl-carrier protein] methyl ester. Reaction R10122. No gene is listed for this step.
10) Pimeloyl-[acyl-carrier protein] methyl ester => Pimeloyl-[acyl-carrier protein]. Pimeloyl-[acyl-carrier protein] methyl ester + H2O <=> Pimeloyl-[acyl-carrier protein] + Methanol (R09725, EC 3.1.1.85). Catalysed by pimeloyl-[acyl-carrier protein] methyl ester esterase: SerAS9_4720.

## Further reactions
8-Amino-7-(carboxyamino)nonanoate => Dethiobiotin. 8-Amino-7-(carboxyamino)nonanoate + ATP <=> Dethiobiotin + ADP + Orthophosphate (R12934, EC 6.3.3.3). Catalysed by dethiobiotin synthetase: SerAS9_1282, SerAS9_2235.
Biotin => Biotinyl-5'-AMP. ATP + Biotin <=> Diphosphate + Biotinyl-5'-AMP (R01074, EC 6.3.4.15). Catalysed by BirA family transcriptional regulator, biotin operon repressor / biotin---[acetyl-CoA-carboxylase] ligase: SerAS9_0224.
Biotinyl-5'-AMP => Holo-[carboxylase]. Biotinyl-5'-AMP + Apo-[carboxylase] <=> AMP + Holo-[carboxylase] (R05145, EC 6.3.4.15). Catalysed by BirA family transcriptional regulator, biotin operon repressor / biotin---[acetyl-CoA-carboxylase] ligase: SerAS9_0224.
Biotin sulfoxide => Biotin. Biotin sulfoxide + NADPH + H+ <=> Biotin + NADP+ + H2O (R10127, EC 1.-.-.-). Catalysed by biotin/methionine sulfoxide reductase: SerAS9_4020.

This pathway is Biotin metabolism - Serratia plymuthica AS9.
KEGG pathway srr00780
Class: Metabolism > Metabolism of cofactors and vitamins

Biotin (vitamin H or vitamin B7) is the essential cofactor of biotin-dependent carboxylases, such as pyruvate carboxylase and acetyl-CoA carboxylase. Mammals cannot synthesize biotin, while in bacteria, fungi, and plants it is synthesized from pimelate thioester through different pathways. In E. coli and many organisms, pimelate thioester is derived from malonyl-ACP. The pathway starts with the methylation to malonyl-ACP methyl ester, followed by the fatty acid chain elongation cycle to form pimeloyl-ACP methyl ester, which is then demethylated to form pimeloyl-ACP. Pimeloyl-ACP is converted to biotin through the final four steps in the biotin bicyclic ring assembly, which are conserved among biotin-producing organisms. In B. subtilis, biotin is derived from pimeloyl-ACP formed by oxidative cleavage of long-chain acyl-ACPs. Some bacteria synthesize biotin from pimeloyl-CoA derived from pimelate. Biotin is covalently attached to biotin-dependent carboxylase by biotin protein ligase, also known as holocarboxylase synthase in mammals, to form an active holocarboxylase. After degradation of the biotinylated carboxylase into biocytin, it is further degraded by biotinidase to release free biotin, which is recycled in holocarboxylase synthesis. Biotin is catabolized by beta-oxidation of the valeric acid side chain or oxidation of sulfur in the heterocyclic ring.

## Modules complete in this genome
Biotin biosynthesis, pimeloyl-ACP/CoA => biotin (M00123)
